Protein homeostasis > ubiquitin-proteasome system > membrane-associated protein degradation > ER-associated protein degradation (ERAD) > HRD1 E3 ubiquitin ligase complex
Citrus clementina, MapMan bin assignment (PLAZA 5.0)

Identifier: 19.2.4.2.1
Parent bin: Protein homeostasis > ubiquitin-proteasome system > membrane-associated protein degradation > ER-associated protein degradation (ERAD)
Child terms with annotated genes: Protein homeostasis > ubiquitin-proteasome system > membrane-associated protein degradation > ER-associated protein degradation (ERAD) > HRD1 E3 ubiquitin ligase complex > E3 ubiquitin ligase component HRD1 (1); Protein homeostasis > ubiquitin-proteasome system > membrane-associated protein degradation > ER-associated protein degradation (ERAD) > HRD1 E3 ubiquitin ligase complex > E2 ubiquitin-conjugating component Ubc7/13/14 (2); Protein homeostasis > ubiquitin-proteasome system > membrane-associated protein degradation > ER-associated protein degradation (ERAD) > HRD1 E3 ubiquitin ligase complex > adaptor protein component HRD3 (1); Protein homeostasis > ubiquitin-proteasome system > membrane-associated protein degradation > ER-associated protein degradation (ERAD) > HRD1 E3 ubiquitin ligase complex > substrate recruitment component OS9 (1); Protein homeostasis > ubiquitin-proteasome system > membrane-associated protein degradation > ER-associated protein degradation (ERAD) > HRD1 E3 ubiquitin ligase complex > associated plant-specific component EBS7 (1); Protein homeostasis > ubiquitin-proteasome system > membrane-associated protein degradation > ER-associated protein degradation (ERAD) > HRD1 E3 ubiquitin ligase complex > associated plant-specific component PAWH (1)

Protein homeostasis > ubiquitin-proteasome system > membrane-associated protein degradation > ER-associated protein degradation (ERAD) > HRD1 E3 ubiquitin ligase complex > E3 ubiquitin ligase component HRD1 (1):
- LOC18049748 (ERAD-associated E3 ubiquitin-protein ligase HRD1B)

Protein homeostasis > ubiquitin-proteasome system > membrane-associated protein degradation > ER-associated protein degradation (ERAD) > HRD1 E3 ubiquitin ligase complex > E2 ubiquitin-conjugating component Ubc7/13/14 (2):
- LOC18033622 (ubiquitin-conjugating enzyme E2 7)
- LOC18045380 (ubiquitin-conjugating enzyme E2 7)

Protein homeostasis > ubiquitin-proteasome system > membrane-associated protein degradation > ER-associated protein degradation (ERAD) > HRD1 E3 ubiquitin ligase complex > adaptor protein component HRD3 (1):
- LOC18056054 (ERAD-associated E3 ubiquitin-protein ligase component HRD3A)

Protein homeostasis > ubiquitin-proteasome system > membrane-associated protein degradation > ER-associated protein degradation (ERAD) > HRD1 E3 ubiquitin ligase complex > substrate recruitment component OS9 (1):
LOC18055815

Protein homeostasis > ubiquitin-proteasome system > membrane-associated protein degradation > ER-associated protein degradation (ERAD) > HRD1 E3 ubiquitin ligase complex > associated plant-specific component EBS7 (1):
LOC18056124

Protein homeostasis > ubiquitin-proteasome system > membrane-associated protein degradation > ER-associated protein degradation (ERAD) > HRD1 E3 ubiquitin ligase complex > associated plant-specific component PAWH (1):
LOC18045791
